A KEGG organism pathway
Organism: Pseudomonas poae (Prokaryotes > Bacteria > other Gammaproteobacteria > Pseudomonas)
Genes are placed on KEGG's reference pathway by orthology. The organism may not use every step.

Reaction sequence 1 (genes listed for only part of it):
1. L-Glutamate => 4-Aminobutanoate. Reaction R00261. No gene is listed for this step.
2. 4-Aminobutanoate <=> Succinate semialdehyde. 4-Aminobutanoate + 2-Oxoglutarate <=> Succinate semialdehyde + L-Glutamate (R01648, EC 2.6.1.19). Catalysed by 4-aminobutyrate aminotransferase: H045_07705; 4-aminobutyrate aminotransferase / (S)-3-amino-2-methylpropionate transaminase / 5-aminovalerate transaminase: H045_02535, H045_13800; 5-aminovalerate/4-aminobutyrate aminotransferase: H045_21965.
3. Succinate semialdehyde => Succinate. Succinate semialdehyde + NAD+ + H2O <=> Succinate + NADH + H+ (R00713, EC 1.2.1.16, 1.2.1.24). Catalysed by succinate-semialdehyde dehydrogenase / glutarate-semialdehyde dehydrogenase: H045_07965, H045_13810, gabD (H045_21960); succinate-semialdehyde dehydrogenase: H045_12280. Alternatively: Succinate semialdehyde + NADP+ + H2O <=> Succinate + NADPH + H+ (R00714, EC 1.2.1.16, 1.2.1.79). Catalysed by succinate-semialdehyde dehydrogenase / glutarate-semialdehyde dehydrogenase: H045_07965, H045_13810, gabD; succinate-semialdehyde dehydrogenase: H045_12280.

Reaction sequence 2 (genes listed for only part of it):
1. Acetyl-CoA <=> Acetoacetyl-CoA. 2 Acetyl-CoA <=> CoA + Acetoacetyl-CoA (R00238, EC 2.3.1.9). Catalysed by acetyl-CoA C-acetyltransferase: H045_06265, H045_08645, H045_10180, H045_23970.
2. Acetoacetyl-CoA + Acetyl-CoA => (S)-3-Hydroxy-3-methylglutaryl-CoA. Reaction R01978. No gene is listed for this step.
3. (S)-3-Hydroxy-3-methylglutaryl-CoA => Acetoacetate + Acetyl-CoA. (S)-3-Hydroxy-3-methylglutaryl-CoA <=> Acetyl-CoA + Acetoacetate (R01360, EC 4.1.3.4). Catalysed by hydroxymethylglutaryl-CoA lyase: H045_11560.
4. Acetoacetate <=> (R)-3-Hydroxybutanoate. (R)-3-Hydroxybutanoate + NAD+ <=> Acetoacetate + NADH + H+ (R01361, EC 1.1.1.30). Catalysed by 3-hydroxybutyrate dehydrogenase: H045_10270.
5. From the product of step 3: Acetoacetate => Acetone. Reaction R01366. No gene is listed for this step.

Further reactions:
Acetoacetate <=> Acetoacetyl-CoA. Succinyl-CoA + Acetoacetate <=> Succinate + Acetoacetyl-CoA (R00410, EC 2.8.3.5). Catalysed by 3-oxoacid CoA-transferase subunit A: H045_06275; 3-oxoacid CoA-transferase subunit B: H045_06270.
Succinate <=> Fumarate. Quinone + Succinate <=> Hydroquinone + Fumarate (R02164, EC 1.3.5.1). Catalysed by succinate dehydrogenase flavoprotein subunit: sdhA (H045_05305); succinate dehydrogenase iron-sulfur subunit: sdhB (H045_05310); succinate dehydrogenase cytochrome b subunit: H045_05295; succinate dehydrogenase membrane anchor subunit: H045_05300.
(R)-Malate <=> Pyruvate. (R)-Malate + NAD+ <=> Pyruvate + CO2 + NADH + H+ (R00215, EC 1.1.1.83). Catalysed by tartrate dehydrogenase/decarboxylase / D-malate dehydrogenase: H045_07945.
Pyruvate => (S)-2-Acetolactate. (S)-2-Acetolactate + CO2 <=> 2 Pyruvate (R00226, EC 2.2.1.6). Catalysed by acetolactate synthase I/II/III large subunit: H045_07745, H045_16670; acetolactate synthase I/III small subunit: ilvH (H045_16665).
Butanoyl-CoA => Crotonoyl-CoA. Butanoyl-CoA + FAD <=> FADH2 + Crotonoyl-CoA (R01175, EC 1.3.8.1). Catalysed by butyryl-CoA dehydrogenase: H045_08650.
Crotonoyl-CoA => Butanoyl-CoA. Butanoyl-CoA + NAD+ <=> Crotonoyl-CoA + NADH + H+ (R01171, EC 1.3.1.44). Catalysed by enoyl-[acyl-carrier protein] reductase / trans-2-enoyl-CoA reductase (NAD+): H045_04515.
Crotonoyl-CoA <=> (S)-3-Hydroxybutanoyl-CoA. (S)-3-Hydroxybutanoyl-CoA <=> Crotonoyl-CoA + H2O (R03026, EC 4.2.1.17). Catalysed by enoyl-CoA hydratase: H045_08655; 3-hydroxyacyl-CoA dehydrogenase / enoyl-CoA hydratase / 3-hydroxybutyryl-CoA epimerase / enoyl-CoA isomerase: fadB (H045_04280).
(S)-3-Hydroxybutanoyl-CoA <=> Acetoacetyl-CoA. (S)-3-Hydroxybutanoyl-CoA + NAD+ <=> Acetoacetyl-CoA + NADH + H+ (R01975, EC 1.1.1.35). Catalysed by 3-hydroxyacyl-CoA dehydrogenase / enoyl-CoA hydratase / 3-hydroxybutyryl-CoA epimerase / enoyl-CoA isomerase: fadB.
(S)-3-Hydroxybutanoyl-CoA <=> Acetoacetyl-CoA. (S)-3-Hydroxybutanoyl-CoA + NADP+ <=> Acetoacetyl-CoA + NADPH + H+ (R01976, EC 1.1.1.157). Catalysed by 3-hydroxybutyryl-CoA dehydrogenase: H045_04740.
(S)-3-Hydroxybutanoyl-CoA <=> (R)-3-Hydroxybutanoyl-CoA (R03276, EC 5.1.2.3). Catalysed by 3-hydroxyacyl-CoA dehydrogenase / enoyl-CoA hydratase / 3-hydroxybutyryl-CoA epimerase / enoyl-CoA isomerase: fadB.
(R)-3-Hydroxybutanoyl-CoA <=> Crotonoyl-CoA. (R)-3-Hydroxybutanoyl-CoA <=> Crotonoyl-CoA + H2O (R03027, EC 4.2.1.55). Catalysed by 3-hydroxybutyryl-CoA dehydratase: H045_15105.
(R)-3-Hydroxybutanoyl-CoA <=> Poly-beta-hydroxybutyrate. n (R)-3-Hydroxybutanoyl-CoA <=> Poly-beta-hydroxybutyrate + n CoA (R04254, EC 2.3.1.304). Catalysed by poly[(R)-3-hydroxyalkanoate] polymerase subunit PhaC: H045_22860.
2-Hydroxyglutarate <=> 2-Hydroxyglutaryl-CoA. Acetyl-CoA + 2-Hydroxyglutarate <=> Acetate + 2-Hydroxyglutaryl-CoA (R04000, EC 2.8.3.12). Catalysed by glutaconate CoA-transferase, subunit A: H045_03595; glutaconate CoA-transferase, subunit B: H045_03600.
Succinyl-CoA <=> Succinate. Succinyl-CoA + Acetate <=> Acetyl-CoA + Succinate (R10343, EC 2.8.3.18). Catalysed by succinyl-CoA:acetate CoA-transferase: H045_21590.

Name of this pathway: Butanoate metabolism - Pseudomonas poae
KEGG pathway ppz00650
Class: Metabolism > Carbohydrate metabolism
